Glycolysis in Paraeggerthella hongkongensis

Class: Carbohydrate degradation. Proteins placed by automatic annotation (unreviewed entries).

Sub-pathway: D-glyceraldehyde 3-phosphate and glycerone phosphate from D-glucose
Step 3 of 4: diphosphate--fructose-6-phosphate 1-phosphotransferase (EC 2.7.1.90). Genes: pfp (DMP08_06435, A0A3N0BAF0)
  beta-D-fructose 6-phosphate + diphosphate = beta-D-fructose 1,6-bisphosphate + phosphate + H(+) [RHEA:13613]

Sub-pathway: D-glyceraldehyde 3-phosphate from glycerone phosphate
Step 1 of 1: triose-phosphate isomerase (EC 5.3.1.1). Genes: tpiA (DMP08_03270, A0A3N0BJR7)
  D-glyceraldehyde 3-phosphate = dihydroxyacetone phosphate [RHEA:18585]

Sub-pathway: pyruvate from D-glyceraldehyde 3-phosphate
Step 2 of 5: phosphoglycerate kinase (EC 2.7.2.3). Genes: pgk (DMP08_03275, A0A3N0BIW8)
  (2R)-3-phosphoglycerate + ATP = (2R)-3-phospho-glyceroyl phosphate + ADP [RHEA:14801]
Step 3 of 5: phosphoglycerate mutase (2,3-diphosphoglycerate-dependent) (EC 5.4.2.11); phosphoglycerate mutase (2,3-diphosphoglycerate-independent) (EC 5.4.2.12). Genes: gpmI (DMP08_03265, A0A3N0BIX3)
  (2R)-2-phosphoglycerate = (2R)-3-phosphoglycerate [RHEA:15901]
Step 4 of 5: phosphopyruvate hydratase (EC 4.2.1.11). Genes: eno (DMP08_06620, A0A3N0BAS3)
  (2R)-2-phosphoglycerate = phosphoenolpyruvate + H2O [RHEA:10164]
Step 5 of 5: pyruvate kinase (EC 2.7.1.40). Genes: pyk (DMP08_04405, A0A3N0BGE2)
  pyruvate + ATP = phosphoenolpyruvate + ADP + H(+) [RHEA:18157]
